Organism: Tsukamurella pulmonis. Proteins placed by automatic annotation (unreviewed entries).

Member: tRNA (guanine(46)-N(7))-methyltransferase (EC 2.1.1.33). Genes: trmB (SAMN04489765_4426, A0A1H1HNR4)
  guanosine(46) in tRNA + S-adenosyl-L-methionine = N(7)-methylguanosine(46) in tRNA + S-adenosyl-L-homocysteine [RHEA:42708]

Pathway: N(7)-methylguanine-tRNA biosynthesis (trna modification) in Tsukamurella pulmonis.
